MapMan bin: Cellular respiration > oxidative phosphorylation > cytochrome c reductase complex > peptidase component MPP heterodimer > subunit beta
Species: Manihot esculenta
Database: MapMan bin assignment (MapMan store resource 540)
Identifier: 2.4.3.3.2
Parent bin: Cellular respiration > oxidative phosphorylation > cytochrome c reductase complex > peptidase component MPP heterodimer

Genes assigned to this bin (2):
- LOC110630301 (probable mitochondrial-processing peptidase subunit beta, mitochondrial)
- LOC110603433 (probable mitochondrial-processing peptidase subunit beta, mitochondrial)
